Pathway: Nucleotide excision repair - Stenotrophomonas acidaminiphila
KEGG pathway sacz03420
Organism: Stenotrophomonas acidaminiphila (Prokaryotes > Bacteria > other Gammaproteobacteria > Stenotrophomonas)
Projected from a reference pathway through KEGG orthologs, so not all of it need apply to this organism.
Class: Genetic Information Processing > Replication and repair

Genes:
  mfd (AOT14_11930): transcription-repair coupling factor [K03723; EC 5.6.2.4]
  uvrA (AOT14_12060): excinuclease ABC subunit A [K03701]
  uvrB (AOT14_14240): excinuclease ABC subunit B [K03702]
  uvrC (AOT14_15350): excinuclease ABC subunit C [K03703]
  uvrD (AOT14_35960): DNA-dependent helicase II [K03657; EC 5.6.2.4]
  AOT14_18110: DNA/RNA helicase superfamily I [K03657; EC 5.6.2.4]
  polA (AOT14_35930): DNA polymerase I [K02335; EC 2.7.7.7]
  ligA_2 (AOT14_22660): NAD-dependent DNA ligase LigA [K01972; EC 6.5.1.2]
